CHML: predicted functional interactions
Reactome functional interaction network. Organism: Homo sapiens.

- CHML has a predicted functional interaction (classifier score) with CHM (0.96), RAB17 (0.92), RAB20 (0.89), RAB43 (0.89), RAB5C (0.92), RAB6B (0.89).